A KEGG organism pathway
Organism: Streptomyces broussonetiae (Prokaryotes > Bacteria > Actinomycetota > Streptomyces)
The steps and any description are KEGG's general ones. This genome's genes are matched to them by orthology.
Only part of this genome's gene assignments is listed here.

Reactions
D-Glucose 1-phosphate => dTDP-glucose. dTTP + D-Glucose 1-phosphate <=> Diphosphate + dTDP-glucose (R02328, EC 2.7.7.24). Catalysed by glucose-1-phosphate thymidylyltransferase: rfbA (GQF42_07600).
dTDP-glucose => dTDP-4-oxo-6-deoxy-D-glucose. dTDP-glucose <=> dTDP-4-oxo-6-deoxy-D-glucose + H2O (R06513, EC 4.2.1.46). Catalysed by dTDP-glucose 4,6-dehydratase: rfbB (GQF42_07605), rfbB (GQF42_39470).

The pathway described above: Acarbose and validamycin biosynthesis - Streptomyces broussonetiae
KEGG pathway sbro00525
Class: Metabolism > Biosynthesis of other secondary metabolites
